Organism: Photorhabdus stackebrandtii. Proteins placed by automatic annotation (unreviewed entries).

Sub-pathway: 3-deoxy-D-manno-octulosonate from D-ribulose 5-phosphate
Step 2 of 3: 3-deoxy-8-phosphooctulonate synthase (EC 2.5.1.55). Genes: kdsA (C5470_09625, A0A7X5QLM8)
  D-arabinose 5-phosphate + phosphoenolpyruvate + H2O = 3-deoxy-alpha-D-manno-2-octulosonate-8-phosphate + phosphate [RHEA:14053]
Step 3 of 3: 3-deoxy-manno-octulosonate-8-phosphatase (EC 3.1.3.45). Genes: kdsC (C5470_07260, A0A7X5QL26)
  3-deoxy-alpha-D-manno-2-octulosonate-8-phosphate + H2O = 3-deoxy-alpha-D-manno-oct-2-ulosonate + phosphate [RHEA:11500]

Pathway: 3-deoxy-D-manno-octulosonate biosynthesis (carbohydrate biosynthesis) in Photorhabdus stackebrandtii.
